purine nucleobases degradation I (anaerobic) in Chlorella ohadii
Subsystem of Chlorella Ohadii GEM (fayazsoleymani/c_ohadii_GEM), a genome-scale metabolic model of Chlorella ohadii. It holds 3 reactions and 4 genes.
The model file names no subsystems; reactions are grouped by the subsystem or pathway that their identifiers have in BiGG, VMH, KEGG or MetaCyc, so a group may be only a fragment of its pathway.

reaction | equation | compartment | EC | gene rule | PMID
10-formyltetrahydrofolate hydrolase;formyltetrahydrofolate deformylase | FORMYL-THF-GLU-N + H2O => H+ + THF-GLU-N + formate | mitochondrion | 3.5.1.10 | KAI7842471.1 | -
methenyltetrahydrofolate cyclohydrolase;methenyl tetrahydrofolate cyclohydrolase;5,10-methenyl-tetrahydropteroyl-[gamma-Glu] 5-hydrolase (decyclizing);5,10-methenyltetrahydrofolate 5-hydrolase (decyclizing) | H+ + FORMYL-THF-GLU-N => 5-10-METHENYL-THF-GLU-N + H2O | cytoplasm | - | KAI7838192.1 and KAI7845704.1 | -
methenyltetrahydrofolate cyclohydrolase;methenyl tetrahydrofolate cyclohydrolase;5,10-methenyl-tetrahydropteroyl-[gamma-Glu] 5-hydrolase (decyclizing);5,10-methenyltetrahydrofolate 5-hydrolase (decyclizing)_mitochondrion | FORMYL-THF-GLU-N + H+ => H2O + 5-10-METHENYL-THF-GLU-N | mitochondrion | - | KAI7845206.1 | -

Genes: KAI7842471.1, KAI7838192.1, KAI7845704.1, KAI7845206.1